Organism: Helianthus annuus
Source: MapMan bin assignment (PLAZA 5.0)

Genes assigned to this bin (1):
- HanXRQChr17g0534221

MapMan bin: RNA biosynthesis > RNA polymerase II-dependent transcription > transcription co-activation > MEDIATOR complex > middle module > component MED10
Identifier: 15.3.4.4.2.4
Parent bin: RNA biosynthesis > RNA polymerase II-dependent transcription > transcription co-activation > MEDIATOR complex > middle module
